Hydrogen sulfide biosynthesis in Oceanospirillum linum

Class: Sulfur metabolism. Proteins placed by automatic annotation (unreviewed entries).

Sub-pathway: sulfite from sulfate
Step 1 of 3: sulfate adenylyltransferase (EC 2.7.7.4). Genes: cysD (BTA35_0204575, A0A1T1HFZ2), cysN (BTA35_0204570, A0A1T1HGA8)
  sulfate + ATP + H(+) = adenosine 5'-phosphosulfate + diphosphate [RHEA:18133]
